Organism: Lederbergia lenta. Proteins placed by automatic annotation (unreviewed entries).

Member: anhydro-N-acetylmuramic acid kinase (EC 2.7.1.170). Genes: anmK (NCTC4824_04013, A0A2X4WUI9)
  1,6-anhydro-N-acetyl-beta-muramate + ATP + H2O = N-acetyl-D-muramate 6-phosphate + ADP + H(+) [RHEA:24952]

Pathway: peptidoglycan recycling (cell wall biogenesis) in Lederbergia lenta.
